# Tyrosine metabolism - Lacrimispora sinapis
KEGG pathway lsia00350
Organism: Lacrimispora sinapis (Prokaryotes > Bacteria > Clostridia > Lacrimispora)
Projected from a reference pathway through KEGG orthologs, so not all of it need apply to this organism.
Only part of this genome's gene assignments is listed here.
Class: Metabolism > Amino acid metabolism

[Reactions]
  L-Tyrosine <=> 3-(4-Hydroxyphenyl)pyruvate. L-Tyrosine + 2-Oxoglutarate <=> 3-(4-Hydroxyphenyl)pyruvate + L-Glutamate (R00734, EC 2.6.1.9). Catalysed by histidinol-phosphate aminotransferase: hisC (VIG27_05130).
  3,4-Dihydroxyphenylethyleneglycol <=> 3,4-Dihydroxymandelaldehyde. 3,4-Dihydroxyphenylethyleneglycol + NAD+ <=> 3,4-Dihydroxymandelaldehyde + NADH + H+ (R04880, EC 1.1.1.1). Catalysed by acetaldehyde dehydrogenase / alcohol dehydrogenase: adhE (VIG27_17505).
